Organism: Triticum dicoccoides
Source: MapMan bin assignment (PLAZA 5.0)

Genes assigned to this bin (2):
- LOC119316570 (myosin-11-like)
- TRIDC6BG031510

MapMan bin: Carbohydrate metabolism > starch metabolism > granule initiation > initiation factor (MRC/PII1)
Identifier: 3.2.1.3
Parent bin: Carbohydrate metabolism > starch metabolism > granule initiation
